Organism: Altererythrobacter xiamenensis. Proteins placed by automatic annotation (unreviewed entries).

Sub-pathway: pyridoxal 5'-phosphate from pyridoxine 5'-phosphate
Step 1 of 1: pyridoxal 5'-phosphate synthase (EC 1.4.3.5). Genes: pdxH (SAMN06297468_1333, A0A1Y6F9N6)
  pyridoxine 5'-phosphate + O2 = pyridoxal 5'-phosphate + H2O2 [RHEA:15149]
  pyridoxamine 5'-phosphate + O2 + H2O = pyridoxal 5'-phosphate + H2O2 + NH4(+) [RHEA:15817]

Pathway: pyridoxal 5'-phosphate salvage (cofactor metabolism) in Altererythrobacter xiamenensis.
